# Rheumatoid arthritis - Colobus angolensis palliatus (Angola colobus)
KEGG pathway cang05323
Organism: Colobus angolensis palliatus (Angola colobus) (Eukaryotes > Animals > Mammals > Primates)
The steps and any description are KEGG's general ones. This genome's genes are matched to them by orthology.
Class: Human Diseases > Immune disease

Interactions and regulation (reference wiring, genes placed by orthology)
  CD80/CD86 activates CD28 and CTLA4.
  VEGFA activates 105524018 [FLT1].
  ANGPT1 binds 105523238 [TEK].
  105501359 [MHC2] group (105501359 [MHC2], 105501360 [MHC2], 105501361 [MHC2], 105502761 [MHC2], 105513785 [MHC2], 105513786 [MHC2], 105513788 [MHC2], 105513789 [MHC2], 105513790 [MHC2], 105513791 [MHC2], 105513797 [MHC2], 105513798 [MHC2], 105513800 [MHC2], 105513801 [MHC2], 105513802 [MHC2], 105514240 [MHC2], 105514272 [MHC2], 105514273 [MHC2]) activates 105511227 [TRBV]/105511417 [TRBV].
  ITGAL/ITGB2 binds ICAM1.
  TLR4/105524473 [TLR2] indirectly activates JUN/FOS.
  TNFSF11 activates TNFRSF11A.

Genes
  CTSL (105514486): cathepsin L1 isoform X1 [K01365; EC 3.4.22.15]
  CTSK (105508848): cathepsin K [K01371; EC 3.4.22.38]
  MMP1 (105500944): interstitial collagenase isoform X1 [K01388; EC 3.4.24.7]
  MMP3 (105500946): stromelysin-1 [K01394; EC 3.4.24.17]
  ATP6V1H (105508692): V-type proton ATPase subunit H isoform X1 [K02144]
  ATP6V1A (105510755): V-type proton ATPase catalytic subunit A [K02145; EC 7.1.2.2]
  ATP6V0D1 (105504569): V-type proton ATPase subunit d 1 isoform X1 [K02146]
  ATP6V0D2 (105508257): V-type proton ATPase subunit d 2 [K02146]
  ATP6V1B2 (105510161): V-type H+-transporting ATPase subunit B [K02147]
  ATP6V1B1 (105514073): V-type H+-transporting ATPase subunit B [K02147]
  ATP6V1C1 (105504039): V-type H+-transporting ATPase subunit C [K02148]
  ATP6V1C2 (105525375): V-type H+-transporting ATPase subunit C [K02148]
  ATP6V1D (105517245): V-type H+-transporting ATPase subunit D [K02149]
  ATP6V1E2 (105507518): V-type H+-transporting ATPase subunit E [K02150]
  105514079: V-type H+-transporting ATPase subunit E [K02150]
  ATP6V1E1 (105514352): V-type H+-transporting ATPase subunit E [K02150]
  105520534: V-type H+-transporting ATPase subunit E [K02150]
  ATP6V1F (105510007): V-type H+-transporting ATPase subunit F [K02151]
  ATP6V1G3 (105504301): V-type H+-transporting ATPase subunit G [K02152]
  ATP6V1G2 (105513724): V-type H+-transporting ATPase subunit G [K02152]
  ATP6V1G1 (105517539): V-type H+-transporting ATPase subunit G [K02152]
  105522491: V-type H+-transporting ATPase subunit G [K02152]
  ATP6V0E2 (105511301): V-type H+-transporting ATPase subunit e [K02153]
  ATP6V0E1 (105515853): V-type H+-transporting ATPase subunit e [K02153]
  ATP6V0A1 (105503007): V-type proton ATPase 116 kDa subunit a isoform 1 [K02154]
  ATP6V0A4 (105511394): V-type proton ATPase 116 kDa subunit a isoform 4 [K02154]
  TCIRG1 (105512072): V-type proton ATPase 116 kDa subunit a isoform 3 [K02154]
  105516295: V-type proton ATPase 116 kDa subunit a isoform 2 [K02154]
  105523662: LOW QUALITY PROTEIN: V-type proton ATPase 16 kDa proteolipid subunit-like [K02155]
  105524938: V-type proton ATPase 16 kDa proteolipid subunit-like [K02155]
  ATP6V0C (105526405): V-type proton ATPase 16 kDa proteolipid subunit [K02155]
  TNF (105513728): tumor necrosis factor [K03156]
  LTB (105513806): lymphotoxin beta (TNF superfamily, member 3) [K03157]
  ATP6V0B (105514441): V-type proton ATPase 21 kDa proteolipid subunit isoform X1 [K03661]
  ATP6AP1 (105521644): V-type proton ATPase subunit S1 [K03662]
  FOS (105517139): proto-oncogene c-Fos isoform X1 [K04379]
  IL1A (105519633): interleukin-1 alpha [K04383]
  JUN (105511418): transcription factor AP-1 [K04448]
  IL1B (105519632): interleukin-1 beta isoform X1 [K04519]
  IFNG (105502648): interferon gamma [K04687]
  105524018: vascular endothelial growth factor receptor 1 [K05096; EC 2.7.10.1]
  105523238: angiopoietin-1 receptor [K05121; EC 2.7.10.1]
  TNFRSF11A (105520043): tumor necrosis factor receptor superfamily member 11A [K05147]
  PTH (105520502): parathyroid hormone [K05261]
  IL6 (105513330): interleukin-6 isoform X1 [K05405]
  CCL3L3 (105510875): C-C motif chemokine 3-like 1 [K05408]
  CCL3 (105518763): C-C motif chemokine 3 [K05408]
  CD80 (105510729): T-lymphocyte activation antigen CD80 [K05412]
  CD86 (105518008): T-lymphocyte activation antigen CD86 isoform X1 [K05413]
  IL11 (105504862): interleukin 11 [K05417]
  IL23A (105500548): interleukin 23 subunit alpha [K05426]
  CSF2 (105518179): granulocyte-macrophage colony-stimulating factor [K05427]
  IL15 (105521587): interleukin 15 [K05433]
  VEGFA (105524898): vascular endothelial growth factor A isoform X1 [K05448]
  CSF1 (105516054): macrophage colony-stimulating factor 1 isoform X1 [K05453]
  ANGPT1 (105503825): angiopoietin-1 isoform X1 [K05465]
  TNFSF11 (105510559): tumor necrosis factor ligand superfamily member 11 isoform X1 [K05473]
  TNFSF13 (105523616): tumor necrosis factor ligand superfamily member 13 isoform X1 [K05475]
  TNFSF13B (105505896): tumor necrosis factor ligand superfamily member 13B isoform X1 [K05476]
  IL18 (105501023): interleukin 18 [K05482]
  IL17A (105524832): interleukin 17A [K05489]
  ITGAL (105505725): integrin alpha-L [K05718]
  ITGB2 (105520434): integrin beta-2 isoform X1 [K06464]
  CD28 (105517383): T-cell-specific surface glycoprotein CD28 isoform X1 [K06470]
  ICAM1 (105520876): intercellular adhesion molecule 1 [K06490]
  CTLA4 (105517381): cytotoxic T-lymphocyte protein 4 isoform X1 [K06538]
  105501359: HLA class II histocompatibility antigen, DQ beta 1 chain isoform X1 [K06752]
  105501360: HLA class II histocompatibility antigen, DQ alpha 2 chain isoform X1 [K06752]
  105501361: HLA class II histocompatibility antigen, DRB1-4 beta chain-like [K06752]
  105502761: HLA class II histocompatibility antigen, DRB1-4 beta chain isoform X1 [K06752]
  105513785: mamu class II histocompatibility antigen, DR alpha chain isoform X1 [K06752]
  105513786: HLA class II histocompatibility antigen, DRB1-10 beta chain isoform X1 [K06752]
  105513788: HLA class II histocompatibility antigen, DRB1-9 beta chain isoform X1 [K06752]
  105513789: HLA class II histocompatibility antigen, DQ alpha 2 chain isoform X1 [K06752]
  105513790: HLA class II histocompatibility antigen, DQ beta 1 chain-like isoform X1 [K06752]
  105513791: HLA class II histocompatibility antigen, DO beta chain [K06752]
  105513797: HLA class II histocompatibility antigen, DM alpha chain isoform X1 [K06752]
  105513798: HLA class II histocompatibility antigen, DM beta chain isoform X1 [K06752]
  105513800: HLA class II histocompatibility antigen, DO alpha chain isoform X1 [K06752]
  105513801: HLA class II histocompatibility antigen, DP beta 1 chain isoform X1 [K06752]
  105513802: HLA class II histocompatibility antigen, DP alpha 1 chain [K06752]
  105514240: HLA class II histocompatibility antigen, DP beta 1 chain-like [K06752]
  105514272: HLA class II histocompatibility antigen, DP beta 1 chain-like [K06752]
  105514273: HLA class II histocompatibility antigen, DP beta 1 chain-like [K06752]
  105509184: putative V-set and immunoglobulin domain-containing-like protein IGHV4OR15-8 [K06856]
  105525086: putative V-set and immunoglobulin domain-containing-like protein IGHV4OR15-8 isoform X1 [K06856]
  105525098: putative V-set and immunoglobulin domain-containing-like protein IGHV4OR15-8 [K06856]
  105525110: uncharacterized protein LOC105525110 [K06856]
  105525116: uncharacterized protein LOC105525116 [K06856]
  CXCL8 (105501285): interleukin-8 [K10030]
  CXCL12 (105520175): stromal cell-derived factor 1 isoform X1 [K10031]
  105524473: toll-like receptor 2 [K10159]
  TLR4 (105517525): toll-like receptor 4 isoform X1 [K10160]
  105511227: uncharacterized protein LOC105511227 [K10785]
  105511417: uncharacterized protein LOC105511417 [K10785]
  CCL5 (105518754): C-C motif chemokine 5 [K12499]
  TGFB1 (105507882): transforming growth factor beta-1 [K13375]
  TGFB2 (105502787): transforming growth factor beta-2 isoform X1 [K13376]
  TGFB3 (105517128): transforming growth factor beta-3 [K13377]
  ACP5 (105520827): tartrate-resistant acid phosphatase type 5 [K14379; EC 3.1.3.2]
  CCL2 (105508744): C-C motif chemokine 2 [K14624]
  CCL20 (105518812): C-C motif chemokine 20 [K14625]
